L-arginine degradation via AST pathway in Pseudomonas anguilliseptica

Class: Amino-acid degradation. Proteins placed by automatic annotation (unreviewed entries).

Sub-pathway: L-glutamate and succinate from L-arginine
Step 2 of 5: N-succinylarginine dihydrolase (EC 3.5.3.23). Genes: astB (SAMN05421553_2962, A0A1H5C128)
  N(2)-succinyl-L-arginine + 2 H2O + 2 H(+) = N(2)-succinyl-L-ornithine + 2 NH4(+) + CO2 [RHEA:19533]
Step 4 of 5: succinylglutamate-semialdehyde dehydrogenase (EC 1.2.1.71). Genes: astD (SAMN05421553_2961, A0A1H5C193)
  N-succinyl-L-glutamate 5-semialdehyde + NAD(+) + H2O = N-succinyl-L-glutamate + NADH + 2 H(+) [RHEA:10812]
Step 5 of 5: succinylglutamate desuccinylase (EC 3.5.1.96). Genes: astE (SAMN05421553_2964, A0A1H5C225)
  N-succinyl-L-glutamate + H2O = L-glutamate + succinate [RHEA:15169]
